Organism: Thalassolituus oleivorans MIL-1, genome GCF_000355675.1 (Gammaproteobacteria); 3 of 5 orthologous groups of one pathway present.

- XapA, Purine nucleoside phosphorylase (COG0005; EC 2.4.2.1): TOL_RS10035 (WP_015487211.1, 260 aa)
- HptA, Hypoxanthine-guanine phosphoribosyltransferase (COG0634; EC 2.4.2.8): TOL_RS06505 (WP_015486507.1, 187 aa)
- Hpt1, Hypoxanthine phosphoribosyltransferase (COG2236; EC  2.4.2.8;EC 2.4.2.22): TOL_RS10430 (WP_015487288.1, 189 aa), TOL_RS10435 (WP_015487289.1, 191 aa)
Not found in this genome: DeoD (COG0813), Apt (COG0503)

Pathway or system: Purine salvage.
